A KEGG organism pathway
Organism: Bartonella bacilliformis (Prokaryotes > Bacteria > Alphaproteobacteria > Bartonella)
Genes are placed on KEGG's reference pathway by orthology. The organism may not use every step.

Genes
mfd (BARBAKC583_0798): transcription-repair coupling factor [K03723; EC 5.6.2.4]
uvrA (BARBAKC583_0735): excinuclease ABC, A subunit [K03701]
uvrB (BARBAKC583_0986): excinuclease ABC, B subunit [K03702]
uvrC (BARBAKC583_0516): excinuclease ABC, C subunit [K03703]
BARBAKC583_0932: putative DNA helicase II [K03657; EC 5.6.2.4]
polA (BARBAKC583_0002): DNA polymerase I [K02335; EC 2.7.7.7]
ligA (BARBAKC583_0937): DNA ligase, NAD-dependent [K01972; EC 6.5.1.2]

This pathway is Nucleotide excision repair - Bartonella bacilliformis.
KEGG pathway bbk03420
Class: Genetic Information Processing > Replication and repair
